# Araip.MU34N targets (part 2 of 2)

Organism: Arachis ipaensis
Source: PlantRegMap
Method: promoter scan with the factor's binding motif, no further support

Genes with the motif in their promoter, continued:
Araip.PJ30L, Araip.1V89E, Araip.V8QNF, Araip.86Z3I, Araip.6L2F2, Araip.Z1BSJ, Araip.VC2I3, Araip.KX2LB, Araip.UR8RX, Araip.RPH6Z, Araip.857NG, Araip.YXM0P, Araip.ZN1ZA, Araip.6M6N8, Araip.33PYF, Araip.M3DKN, Araip.GG6PR, Araip.V8WFA, Araip.W6AR2, Araip.C1YUH, Araip.TK84U, Araip.GZM57, Araip.KW5UK, Araip.4XC4P, Araip.49BHY,
Araip.ABD3X, Araip.5KN79, Araip.1LZ1H, Araip.F20IY, Araip.QYG3G, Araip.NHW6B, Araip.YSH4E, Araip.H78X2, Araip.K890U, Araip.U3Y9R, Araip.Y2L9H, Araip.NRD8Y, Araip.36MZI, Araip.PN4UF, Araip.6682F, Araip.TIZ1J, Araip.5C3EJ, Araip.AKY56, Araip.NH5RI, Araip.L50EF, Araip.XW9SM, Araip.G74T4, Araip.ID7EL, Araip.TTF23, Araip.XI6KH,
Araip.Y5Y6Y, Araip.52J1B, Araip.U4S44, Araip.2V924, Araip.FCZ5G, Araip.MBN5D, Araip.UAT4S, Araip.LQ9V5, Araip.GE9LX, Araip.V6VZI, Araip.8QR0J, Araip.LR9TA, Araip.45LGU, Araip.P2G6L, Araip.L7EJI, Araip.2G7RZ, Araip.NU0JV, Araip.6N5UI, Araip.TX24K, Araip.TE7YX, Araip.GNL1S, Araip.MJE67, Araip.GF0N6, Araip.8WB17, Araip.F59XU,
Araip.7J03Q, Araip.YR35J, Araip.4P6HT, Araip.40KW4, Araip.H8BE8, Araip.RTL4T, Araip.XRK82, Araip.S5MPL, Araip.A10FJ, Araip.45QS6, Araip.8J9ZD, Araip.EHI93, Araip.AW369, Araip.K2GUG, Araip.7B8P4, Araip.UP653, Araip.7HW9I, Araip.9WH2N, Araip.J84DZ, Araip.R0TS6, Araip.SB984, Araip.EG7LS, Araip.7C20W, Araip.W53I8, Araip.UZF4Z,
Araip.4G1M4, Araip.H5K5M, Araip.F6WWY, Araip.81KRV, Araip.F24F4, Araip.Q0R4V, Araip.M1JS2, Araip.2U0RL, Araip.N0MLS, Araip.4Y3B5, Araip.655BS, Araip.XSN9B, Araip.I9LQT, Araip.KQ9G3, Araip.SSD92, Araip.AL44I, Araip.90HQF, Araip.C8LFP, Araip.M2HHN, Araip.Q27FJ, Araip.YQ2IN, Araip.R6MLU, Araip.KV8TN, Araip.AVY5P, Araip.3Q6B2,
Araip.H0ERG, Araip.Y5JHT, Araip.XSW4F, Araip.LUT50, Araip.Z7ZY4, Araip.LN689, Araip.SZ9NZ, Araip.Z0WF5, Araip.820GJ, Araip.ID9SB, Araip.34L7D, Araip.9X8PV, Araip.U1VAJ, Araip.GHY0P, Araip.0LJ0X, Araip.FU1NP, Araip.4JA2X, Araip.PAL72, Araip.TC5IH, Araip.W96PZ, Araip.LZ7TV, Araip.33TAA, Araip.JX6GK, Araip.FL27H, Araip.X4U9P,
Araip.5V2ZB, Araip.77JHK, Araip.079D5, Araip.QGU80, Araip.AV0UY, Araip.34RAV, Araip.FL2GC, Araip.B172C, Araip.67E2P, Araip.Y8S6C, Araip.R0RBL, Araip.PCQ8X, Araip.D54TN, Araip.21BTV, Araip.DH4P5, Araip.X5L3I, Araip.G1DSL, Araip.IU4GP, Araip.MW3CX, Araip.3W52A, Araip.77TND, Araip.YA3V2, Araip.82PF2, Araip.FUR2B, Araip.R31JN,
Araip.BH6DK, Araip.E4X7X, Araip.E4HXH, Araip.RK1PH, Araip.GC64A, Araip.15A3P, Araip.0YG9Z, Araip.E28IS, Araip.F4WHZ, Araip.N2CTW, Araip.T2Q6Y, Araip.IFZ6F, Araip.YKN38, Araip.18MYY, Araip.5N036, Araip.IZC4N, Araip.VU1G7, Araip.15GFF, Araip.ZK9JP, Araip.15MMG, Araip.XLH1X, Araip.S6A4N, Araip.4J6FI, Araip.CFV17, Araip.JE344,
Araip.4CL10, Araip.C57SI, Araip.GTR7Z, Araip.2J2XP, Araip.RHE0I, Araip.LV2K7, Araip.MZ34X, Araip.S909G, Araip.ZG5HT, Araip.DR8AA, Araip.YH3SA, Araip.5PL7R, Araip.C66NM, Araip.J6IXE, Araip.4F1IC, Araip.8GN9Q, Araip.RD83Z, Araip.23BBS, Araip.IBT1R, Araip.16X6W, Araip.N2T8W, Araip.A8W1K, Araip.K7HA1, Araip.1034W, Araip.IXR64,
Araip.AY7UQ, Araip.K1DJ5, Araip.AWS88, Araip.Y49WR, Araip.12PK8, Araip.DK7T9, Araip.N3GD1, Araip.P4BU2, Araip.8Q684, Araip.T3MTJ, Araip.U7HDR, Araip.C1KC3, Araip.DIQ3Q, Araip.875KU, Araip.VES4J, Araip.4I7GM, Araip.JV78K, Araip.5K82A, Araip.WPE9X, Araip.Q3CU1, Araip.SB8SB, Araip.K4M3Q, Araip.F0TL2, Araip.QA018, Araip.8UN8F,
Araip.S9Z69, Araip.658SS, Araip.KEZ9T, Araip.HN3IR, Araip.K5BLV, Araip.9TT9H, Araip.758EY, Araip.A6R8X, Araip.TGH67, Araip.EDM7N, Araip.FJE00, Araip.G7PZ9, Araip.T3LUX, Araip.N9WCD, Araip.H2KDW, Araip.U2LRD, Araip.V510X, Araip.736RQ, Araip.HTM6B, Araip.0SG8W, Araip.21JFV, Araip.N0DQ0, Araip.E31CJ, Araip.RMI1W, Araip.FLU2F,
Araip.52ZAW, Araip.M0BF0, Araip.SP3D3, Araip.C92HZ, Araip.NI56F, Araip.0E204, Araip.GJS6W, Araip.E7I7Z, Araip.IPY69, Araip.PFT0K, Araip.WE8AY, Araip.IY4FB, Araip.HX3N0, Araip.C5XGE, Araip.7PF4W, Araip.JL7V0, Araip.X7W0K, Araip.9FB0S, Araip.LQ7KD, Araip.0Q8IW, Araip.WD04T, Araip.QP5EJ, Araip.Y1DMJ, Araip.TEY20, Araip.K9XBM,
Araip.456FU, Araip.EJZ00, Araip.F37W0, Araip.RA5YF, Araip.4HW5P, Araip.IP703, Araip.6I5RA, Araip.T1I8I, Araip.FW2PX, Araip.YME1C, Araip.A50DX, Araip.D1Z55, Araip.L50X7, Araip.EL948, Araip.NHN1D, Araip.N92ZX, Araip.G25FJ, Araip.WQB90, Araip.TH7G0, Araip.V4W9N, Araip.KS91F, Araip.4JY2C, Araip.2GK31, Araip.WCX3H, Araip.NA4ND,
Araip.F58ZW, Araip.QF1TG, Araip.N5PZ4, Araip.F7NGT, Araip.JMH5N, Araip.8Y1FC, Araip.7DL1X, Araip.RNV93, Araip.8E5WT, Araip.0979J, Araip.IR5F0, Araip.N9ELU, Araip.C8WKU, Araip.K1FJE, Araip.0QI2V, Araip.DEB1S, Araip.0D4EB, Araip.57XQ8, Araip.C5NK9, Araip.GP1XI, Araip.YA1SW, Araip.B6XX6, Araip.YGW6A, Araip.HCY2R, Araip.228BC,
Araip.Q65SS, Araip.IE0KR, Araip.V7P6Y, Araip.JIB5P, Araip.4P24K, Araip.WHL2U, Araip.B64YA, Araip.DY9GU, Araip.R7H66, Araip.IA58A, Araip.YJ0C7, Araip.CA1LV, Araip.RX7FU, Araip.X4HGL, Araip.AF9FL, Araip.736UF, Araip.P6EKB, Araip.Y5AAV, Araip.W4DDP, Araip.T6AEB, Araip.RMX8U, Araip.UT4ZA, Araip.B3H24, Araip.E1AYP, Araip.X8TW3,
Araip.EI4MD, Araip.Z4GH4, Araip.X2LP4, Araip.DCA1E, Araip.N6N7A, Araip.B7UV1, Araip.57L8E, Araip.15H8S, Araip.GWN6X, Araip.PI05T, Araip.T88GG, Araip.JD4SK, Araip.8KI3R, Araip.2H0GI, Araip.RJL38, Araip.H1RUP, Araip.T9IV7, Araip.S5AXP, Araip.FN28D, Araip.YI32S, Araip.JLC9M, Araip.KQP8V, Araip.E1NVS, Araip.Y3E93, Araip.XJD82,
Araip.DX1S4, Araip.VV1RA, Araip.LK7AJ, Araip.DY8ES, Araip.D12MM, Araip.MQ6LT, Araip.PS60B, Araip.Z2FEM, Araip.XJM6P, Araip.DBL0L, Araip.9JK3Y, Araip.AQC51, Araip.Q0TI9, Araip.66P00, Araip.F11A4, Araip.FY40B, Araip.D8MNS, Araip.4XH4K, Araip.FW6V3, Araip.0IS4B, Araip.54CT5, Araip.HIE89, Araip.LM83D, Araip.CR0DV, Araip.40836,
Araip.880AZ, Araip.X6M7Y, Araip.P70G5, Araip.X6AXT, Araip.16ZD0, Araip.DZB29, Araip.XY1F2, Araip.K3BVD, Araip.TH3VS, Araip.C7K33, Araip.JR6JM, Araip.Q45TT, Araip.E5141, Araip.SXN7B, Araip.39MDL, Araip.Y6DDE, Araip.Q16D9, Araip.K79DU, Araip.LI1MW, Araip.JP61Y, Araip.KTB5G, Araip.90W62, Araip.TR541, Araip.83DPR, Araip.J0E3T,
Araip.VP2HF, Araip.8C5FW, Araip.G4TI5, Araip.A6KDQ, Araip.F2XW5, Araip.C1BEJ, Araip.H4SLN, Araip.M6B6U, Araip.S24CF, Araip.900LY, Araip.TW6NE, Araip.9E9BV, Araip.PU762, Araip.XPF1E, Araip.3W2E6, Araip.E92MD, Araip.TI2QU, Araip.QDN6F, Araip.0CR6R, Araip.GC5DY, Araip.3Q9KH, Araip.2V38E, Araip.WUY3S, Araip.A74X8, Araip.SZI4S,
Araip.7N2TS, Araip.K67KY, Araip.RRN58, Araip.6M3ZT, Araip.G3WHQ, Araip.VS41S, Araip.KKW73, Araip.WNZ5A, Araip.XIH72, Araip.D16QR, Araip.H3TVG, Araip.2XQ9A, Araip.80FFF, Araip.ZU18G, Araip.BL8S7, Araip.FD51C, Araip.YE7W3, Araip.D5RUP, Araip.71YD3, Araip.SYM3I, Araip.Q5LTK, Araip.NGE1E, Araip.SN28B, Araip.1IE40, Araip.MW082,
Araip.TE4QF, Araip.BB6MX, Araip.52AKB, Araip.195MJ, Araip.CJH2X, Araip.B0ISR, Araip.EK23Y, Araip.IX6UV, Araip.4EB42, Araip.EJ22R, Araip.T11BB, Araip.0DJ5J, Araip.7KT8S, Araip.K89C3, Araip.ZJH3Q, Araip.K3NN0, Araip.UK3NI, Araip.99AN8, Araip.NI28Z, Araip.YB20N, Araip.B3TYP, Araip.75MZ6, Araip.T7TAP, Araip.H9YL4, Araip.3VC5E,
Araip.XQ139, Araip.IPV2S, Araip.46D9X, Araip.GHC1H, Araip.6A16L, Araip.HUA7A, Araip.X3D7D, Araip.78IC0, Araip.MKK8M, Araip.NI1B2, Araip.8H28J, Araip.V3KD6, Araip.YX9F1, Araip.I8W20, Araip.HJG6X, Araip.MKZ27, Araip.YN1XP, Araip.4WQ5T, Araip.HUQ4W, Araip.08J7B, Araip.24R15, Araip.TRJ07, Araip.G8QRV, Araip.EF1JT, Araip.SX3S7,
Araip.H8VZN, Araip.IR1I9, Araip.GUW45, Araip.FZT22, Araip.MEP0B, Araip.N2PHP, Araip.R2KK0, Araip.49ESP, Araip.V8CFH, Araip.2ST9V, Araip.1I4SF, Araip.Z9JD2, Araip.8X2JQ, Araip.L3FNQ, Araip.04DSS, Araip.4LP0Y, Araip.W6079, Araip.AWH6P, Araip.599D4, Araip.LSE6T, Araip.06A59, Araip.US1T3, Araip.PYL12, Araip.ED9LT, Araip.MQ46H,
Araip.TB3VB, Araip.KF9VT, Araip.WS5NM, Araip.80TI6, Araip.AKP9Z, Araip.EH83E, Araip.99IBI, Araip.U162Z, Araip.C53V2, Araip.36TDQ, Araip.CD2TQ, Araip.YLS1J, Araip.77IEE, Araip.G19NJ, Araip.0YB7K, Araip.X5WV0, Araip.GB1RP, Araip.C2UEQ, Araip.4L0SS, Araip.86YQJ, Araip.38WNR, Araip.QV6MR, Araip.V7PDT, Araip.EL06X, Araip.K9N8D,
Araip.B31AP, Araip.RUD4I, Araip.PB567, Araip.Y71X3, Araip.32BU0, Araip.7T2ZY, Araip.MY3XD, Araip.Y12VP, Araip.E6A3D, Araip.EJ51N, Araip.13TXT, Araip.D8IN0, Araip.J79NL, Araip.1G2DU, Araip.W0H6M, Araip.JKU3H, Araip.Q5U4J, Araip.07WII, Araip.A16W6, Araip.LU1J2, Araip.L83KI, Araip.TB8D8, Araip.D9SLZ, Araip.X3SFR, Araip.Z3SRH,
Araip.5K6YB, Araip.C2LD1, Araip.CH767, Araip.L7H39, Araip.L96J7, Araip.Z21UF, Araip.JXH27, Araip.4M9HK, Araip.4CP56, Araip.XEA6C, Araip.HI9M2, Araip.Y99KJ, Araip.DN365, Araip.BI5LA, Araip.C5ZBE, Araip.F4TCZ, Araip.228TY, Araip.R70BS, Araip.93MF9, Araip.UTZ6Y, Araip.3S8F9, Araip.58SHK, Araip.R654P, Araip.FGC4G, Araip.4PX49,
Araip.RV1BG, Araip.0H886, Araip.Q0DVG, Araip.11Y3M, Araip.XL11B, Araip.54FBG, Araip.6GY1T, Araip.W3VCN, Araip.E2VTE, Araip.AZ4FD, Araip.B3R7B, Araip.DY7F3, Araip.GR17T, Araip.PA8E0, Araip.1G1P1, Araip.KZA1A, Araip.P8G5K, Araip.D5RW1, Araip.T71G3, Araip.RFU26, Araip.61Y1H, Araip.SLJ5F, Araip.L0EI1, Araip.L30XI, Araip.64E4D,
Araip.D1GPC, Araip.PFC6Q, Araip.HX7MP, Araip.1P1FF, Araip.NM140, Araip.Q4ECM, Araip.FC2ZJ, Araip.SE5SM, Araip.SW2WM, Araip.44P1W, Araip.9CH5Z, Araip.WJ4AY, Araip.WS2K0, Araip.N6N4K, Araip.1Z76L, Araip.NW0E2, Araip.EN2EP, Araip.B5FKK, Araip.AY5LG, Araip.RRE4W, Araip.YS9FA, Araip.I482V, Araip.QXI8C, Araip.ZBT0I, Araip.JK9NT,
Araip.QD7D7, Araip.2I18H, Araip.C5TU0, Araip.C7K4J, Araip.M1C18, Araip.ZS4AK, Araip.0PG40, Araip.AAI0P, Araip.BP4Q3, Araip.BE0YC, Araip.26B8A, Araip.J8YUW, Araip.9HP8I, Araip.NWX5I, Araip.JRS7H, Araip.FUD07, Araip.42H5M, Araip.9GH9C, Araip.8PX5J, Araip.I142F, Araip.X7MB0, Araip.QLQ9F, Araip.6F7K8, Araip.A1KCE, Araip.GVV76,
Araip.V6D6S, Araip.YK49R, Araip.C9KG4, Araip.Z3JP5, Araip.85GZD, Araip.4651R, Araip.ID4NU, Araip.QC671, Araip.28KDV, Araip.39W66, Araip.33I73, Araip.YG8BB, Araip.R46HR, Araip.L8G4T, Araip.4N2ZD, Araip.DB2MX, Araip.Y8Q32, Araip.H54K8, Araip.G04PM, Araip.CXE07, Araip.SM4TB, Araip.TSK3A, Araip.TV6NN, Araip.16SVA, Araip.Z00HM,
Araip.SFD3C, Araip.I5EYD, Araip.LEP4V, Araip.D926H, Araip.Z9J4F, Araip.308KA, Araip.0ZU0T, Araip.H2KJU, Araip.8J8RH, Araip.DY0FE, Araip.8B6ML, Araip.1H2FT, Araip.VLB39, Araip.LQJ0X, Araip.2U3AF, Araip.3B5W4, Araip.17TZA, Araip.JSX23, Araip.PXP6Y, Araip.HGI6C, Araip.7W8HP, Araip.GY5BN, Araip.2PG7G, Araip.H5TPY, Araip.JB3H0,
Araip.G25KD, Araip.3Z1UD, Araip.XM18D, Araip.W2F3I, Araip.3815Q, Araip.ZQQ7K, Araip.ER0G1, Araip.N8F74, Araip.1ZJ86, Araip.E0XSD, Araip.YKK00, Araip.JQ4PF, Araip.YN96J, Araip.5L9EW, Araip.BN67M, Araip.CYY4B, Araip.F2YJH, Araip.4S8A7, Araip.71AFM, Araip.XAB60, Araip.T2TQR, Araip.ZJE9I, Araip.Q1SAR, Araip.1X0LL, Araip.IR6Z3,
Araip.BB10H, Araip.NNJ4A, Araip.0G858, Araip.I20BX, Araip.A5G20, Araip.N68W5, Araip.FMM6X, Araip.MQ9VE, Araip.Z3FUF, Araip.C1GAZ, Araip.03QGA, Araip.3423L, Araip.S4TMD, Araip.PS43L, Araip.I4K9J, Araip.TGC2W, Araip.VPV02, Araip.AC3ZQ, Araip.8IT3S, Araip.L5MLM, Araip.DK04C, Araip.3Y1JD, Araip.97PUZ, Araip.Z03P0, Araip.GV8P6,
Araip.F75FF, Araip.97BI5, Araip.V2GHQ, Araip.K6VWA, Araip.80EK5, Araip.G5G6P, Araip.0CW1D, Araip.D9T95, Araip.7T6EN, Araip.J6CZK, Araip.UW7I0, Araip.4P18L, Araip.20DZW, Araip.S7SLR, Araip.2Q4DM, Araip.P1LH9, Araip.PG8JS, Araip.1NJ65, Araip.3V9YR, Araip.I33DN, Araip.40KRS, Araip.JQ1G2, Araip.BI64Q, Araip.BLL94, Araip.QP89C,
Araip.0R1J3, Araip.Y2D1E, Araip.MPF8R, Araip.RW6GJ, Araip.ZTS6P, Araip.60BT5, Araip.3XY6H, Araip.LYD5Q, Araip.XMM29, Araip.ZR3MP, Araip.97T9K, Araip.J400H, Araip.44KL8, Araip.W48V2, Araip.V0QDT, Araip.ZY92U, Araip.FL100, Araip.1QF1T, Araip.9297Z, Araip.KL08H, Araip.VVZ1C, Araip.K09HN, Araip.WNU1M, Araip.CL10A, Araip.A502G,
Araip.70T8A, Araip.81LC6, Araip.U07PR, Araip.XN9RW, Araip.JKW2I, Araip.Q90NV, Araip.4XY15, Araip.47LG0, Araip.VC8PH, Araip.G7S11, Araip.R1AW2, Araip.M3KP4, Araip.0BZ8N, Araip.TL612, Araip.EI0HW, Araip.EBU5B, Araip.I4GZH, Araip.7Z2QR, Araip.6E167, Araip.XW60C, Araip.6RZ29, Araip.KU884, Araip.H2FD8, Araip.D2YT9, Araip.W0LDZ,
Araip.2FZ0F, Araip.PE2UV, Araip.1T00H, Araip.YMT1Q, Araip.1J1S7, Araip.R4GJB, Araip.EG0WJ, Araip.K6IJ2, Araip.TP8E7, Araip.ANU1V, Araip.M0WHQ, Araip.9Q8QU, Araip.9R1LI, Araip.F9VAJ, Araip.KH6R4, Araip.HK29J, Araip.MCH9G, Araip.A34IS, Araip.KXJ7T, Araip.X4AF7, Araip.F709X, Araip.FV5JP, Araip.B7X9J, Araip.N681H, Araip.4N4SD,
Araip.AC6U3, Araip.YJ8PR, Araip.543YB, Araip.6TB90, Araip.92AJE, Araip.UYY1P, Araip.Y8LB1, Araip.29TIB, Araip.1J0F0, Araip.P1YPW, Araip.S98GY, Araip.IY9D8, Araip.8Q4R4, Araip.D2V8T, Araip.58WXB, Araip.P9GRX, Araip.LK3MW, Araip.742BS, Araip.JR8Q2, Araip.Z5UFX, Araip.Z71Q7, Araip.LBG6U, Araip.GYV1E, Araip.BUP0G, Araip.2G17H,
Araip.4R6MD, Araip.7YB9B, Araip.PRT3K, Araip.MWL8Q, Araip.XN7XG, Araip.341ZN, Araip.0JN1N, Araip.6P6UG, Araip.20S97, Araip.H15ZS, Araip.DNU7T, Araip.64A0F, Araip.U1T62, Araip.R1QGC, Araip.E51S4, Araip.KN8I1, Araip.JA2G4, Araip.LL96K, Araip.SLU04, Araip.69YPH, Araip.B2B7T, Araip.435DT, Araip.3Q92W, Araip.09ED6, Araip.XMW12,
Araip.Q85BX, Araip.R8WCI, Araip.8JA9Y, Araip.YBD3X, Araip.0JA9V, Araip.SI5DQ, Araip.76TLF, Araip.D4HBY, Araip.5B62N, Araip.X5TTH, Araip.FNP9R, Araip.G10CT, Araip.B6VRK, Araip.Q6R65, Araip.GHH45, Araip.CLW13, Araip.PZ1BD, Araip.310T2, Araip.T68FX, Araip.4Z1TH, Araip.SP8PR, Araip.B7I1K, Araip.6KD3Q, Araip.Q304G, Araip.W8VS3,
Araip.LR314, Araip.ZI3RF, Araip.I7BYB, Araip.866IZ, Araip.NNQ15, Araip.0HT7P, Araip.3AC26, Araip.2SG63, Araip.E1U3Q, Araip.KXA47, Araip.JNS2A, Araip.68XIP, Araip.3WJ34, Araip.ME6WT, Araip.UV6JW, Araip.EH7D6, Araip.0I6KS, Araip.R56PS, Araip.IQ260, Araip.R36GL, Araip.L44ST, Araip.CS6U0, Araip.K266S, Araip.ERZ5M, Araip.VA5I5,
Araip.7RK23, Araip.HC89W, Araip.I5Q0C, Araip.14BL9, Araip.DPR39, Araip.C7GK2, Araip.B082X, Araip.0L9TF, Araip.Q2TP3, Araip.EN04G, Araip.8NJ51, Araip.LIY3A, Araip.H3PDQ, Araip.A7AX2, Araip.1IV2T, Araip.YDA2T, Araip.PZ6AQ, Araip.2T08L, Araip.D31V7, Araip.FM6KY, Araip.UK85B, Araip.HL3BN, Araip.AH5KR, Araip.F807A, Araip.IN31G,
Araip.GWC3K, Araip.BX69K, Araip.4KZ9R, Araip.DZ3W8, Araip.0E25I, Araip.8R9Z6, Araip.L845W, Araip.WV1W9, Araip.NP0MM, Araip.ZEQ62, Araip.DEQ5D, Araip.LP41P, Araip.JZ9RN, Araip.XA8FV, Araip.W2C9M, Araip.I0CDT, Araip.V7Y9D, Araip.H6SLB, Araip.2U13H, Araip.FR1TK, Araip.J8W35, Araip.W70I1, Araip.RF8AZ, Araip.JXK8Q, Araip.B71N6,
Araip.C7UDS, Araip.P8ABP, Araip.1A75R, Araip.US434, Araip.UH8S4, Araip.85555, Araip.MEM8W, Araip.E6JWW, Araip.B26MA, Araip.Z8ES3, Araip.P7KNJ, Araip.G2RH1, Araip.3B4QB, Araip.1L1HU, Araip.4V4SU, Araip.HV7HP, Araip.CN7AM, Araip.S90CY, Araip.29731, Araip.WZ09M, Araip.CF1QH, Araip.K7S8X, Araip.045J6, Araip.5593X, Araip.V9ZNY,
Araip.HGX4C, Araip.TG23L, Araip.EK7KI, Araip.EZV82, Araip.LJ9LD, Araip.53EWD, Araip.D20NA, Araip.K1YWU, Araip.14FTC, Araip.EM9HZ, Araip.DIU2Z, Araip.5IH6N, Araip.UGX7I, Araip.X58QR, Araip.EB319, Araip.664WZ, Araip.V0BF5, Araip.H17R1, Araip.AS7RV, Araip.9CV7D, Araip.QR8DQ, Araip.7P7LF, Araip.99VR6, Araip.GK73E, Araip.7T4CY,
Araip.4F069, Araip.3V1UN, Araip.RPX2K, Araip.WG870, Araip.UV2PE, Araip.V8TEX, Araip.P2E78, Araip.ZW0QJ, Araip.AG30X, Araip.128I8, Araip.MWX33, Araip.0HI1A, Araip.SA473, Araip.HN7A0, Araip.387J2, Araip.HZ9KC, Araip.149YB, Araip.ZI086, Araip.N0TEM, Araip.DH7HI, Araip.KFE2A, Araip.YQW1G, Araip.4V07C, Araip.JAU44, Araip.3LV81,
Araip.X2618, Araip.ZA7XL, Araip.D034B, Araip.20WN4, Araip.TQ4R9, Araip.03J0M, Araip.BCN6D, Araip.W9LDE, Araip.GKQ60, Araip.TWV7F, Araip.2Y26M, Araip.P3N5L, Araip.3Q4IK, Araip.JIL9K, Araip.YA8KJ, Araip.NH1BG, Araip.CE8M2, Araip.HA0EK, Araip.SMK24, Araip.G4WJC, Araip.59J7K, Araip.CD3NC, Araip.35ZX9, Araip.2Y2JW, Araip.KY62R,
Araip.LF9IQ, Araip.Z3L1S, Araip.47D4Z, Araip.RE11A, Araip.S5WT5, Araip.S1Y13, Araip.NZH0U, Araip.IBY8N, Araip.S95SW, Araip.N76GL, Araip.KMK7T, Araip.A1GKY, Araip.D23TI, Araip.SBV0J, Araip.IP580, Araip.D2ZAZ, Araip.Y6BZ1, Araip.TA0NK, Araip.MJ04K, Araip.VR8J9, Araip.S2MVC, Araip.1BJ9C, Araip.X9FTP, Araip.DXU98, Araip.556GV,
Araip.L60DL, Araip.ELF28, Araip.634WB, Araip.47FQ5, Araip.DD35U, Araip.E7EHV, Araip.P158U, Araip.FZ5NH, Araip.RI8J7, Araip.47910, Araip.D2E5T, Araip.KLH8T, Araip.EQ8I1, Araip.D3XQ7, Araip.2Q596, Araip.FJ25G, Araip.UA5AR, Araip.DU060, Araip.21H8I, Araip.16V3I, Araip.84ACM, Araip.XG933, Araip.KZ32L, Araip.16DT6, Araip.WW2W4,
Araip.8V78P, Araip.I2SLZ, Araip.R2MVZ, Araip.I1L37, Araip.WSP78, Araip.MM3G5, Araip.UPW6L, Araip.QQ77L, Araip.3B05D, Araip.B8IPF, Araip.WT55S, Araip.MRS94, Araip.KL8C5, Araip.MY2WL, Araip.AWF0A, Araip.1J1BL, Araip.WST9W, Araip.PC4TT, Araip.01SAD, Araip.I4GQV, Araip.W9XV1, Araip.B1MAT, Araip.57CQW, Araip.64059, Araip.BHV1A,
Araip.L8U3T, Araip.44Q3I, Araip.2562Y, Araip.E1L72, Araip.R4IEB, Araip.76MDQ, Araip.9UC54, Araip.YKG2S, Araip.K3CK6, Araip.3S762, Araip.YE7FD, Araip.TGK8L, Araip.6TY8W, Araip.Y7J13, Araip.I5WUC, Araip.TG70L, Araip.X2PZC, Araip.HJD15, Araip.V3YMP, Araip.TY0CK, Araip.EFP5Y, Araip.VAQ9Z, Araip.5F7WE, Araip.Z1R94, Araip.SW4RZ,
Araip.0DY99, Araip.B2J8F, Araip.641U7, Araip.ITF7X, Araip.FHQ6L, Araip.Z6CDS, Araip.W08DN, Araip.M24K1, Araip.P6PJH, Araip.WX2SF, Araip.EQ9JZ, Araip.1E1WQ, Araip.TUN73, Araip.UF61R, Araip.KC6NA, Araip.25L80, Araip.Z6SP1, Araip.Z6DXT, Araip.42HSM, Araip.27INA, Araip.CKZ00, Araip.K622H, Araip.3E112, Araip.C9J41, Araip.CD9N0,
Araip.LQ0XU, Araip.Q5431, Araip.TI01M, Araip.HV9JB, Araip.E4UKA, Araip.I1FHG, Araip.M3RAJ, Araip.HQ9VR, Araip.YQ03N, Araip.VS98X, Araip.6N0ZN, Araip.UXI1E, Araip.X5J07, Araip.TWH1T, Araip.95H9I, Araip.0QC6N, Araip.QR2HG, Araip.D70AK, Araip.XM92S, Araip.L4J71, Araip.R4PLR, Araip.21P0S, Araip.QH4UR, Araip.NIM4Z, Araip.JI7QB,
Araip.N9KRJ, Araip.X5WJL, Araip.SQW86, Araip.BE2FC, Araip.8M10I, Araip.CE2A3, Araip.63005, Araip.PSL8C, Araip.W92QP, Araip.E57RB, Araip.H68NF, Araip.HL225, Araip.F2WNQ, Araip.LCN74, Araip.P7R3R, Araip.E1YRE, Araip.IW8KV, Araip.UTP9U, Araip.HF5JQ, Araip.5Z5WT, Araip.Y9TTJ, Araip.M9WMF, Araip.GMN62, Araip.YV317, Araip.U7YDL,
Araip.9ML2X, Araip.PE9PU, Araip.F9L6J, Araip.ZZ89Q, Araip.SV6WZ, Araip.28XCW, Araip.TYV7G, Araip.D0R3X, Araip.3Q94J, Araip.FE3M6, Araip.DB4YJ, Araip.DW0BF, Araip.S1T39, Araip.JL7UZ, Araip.J66BF, Araip.CEW5G, Araip.02IPA, Araip.BH52X, Araip.A0J3U, Araip.12HCH, Araip.52T5B, Araip.9LX4R, Araip.R4CRQ, Araip.0V879, Araip.YYG3U,
Araip.3A6UX, Araip.00JXM, Araip.6IA8X, Araip.HZ3SE, Araip.NVG3Z, Araip.4AR37, Araip.23JFB, Araip.PGB0K, Araip.2GS8S, Araip.UJ4AR, Araip.00MDP, Araip.G0Q9N, Araip.TSC1G, Araip.1S7CN, Araip.JX56Z, Araip.YRI89, Araip.HH1X5, Araip.N475F, Araip.ML5PG, Araip.R2KUU, Araip.Q0E91, Araip.C8DNZ, Araip.JGL74, Araip.HUY3C, Araip.Z3AEH,
Araip.RTK8G, Araip.ZIE80, Araip.T8T39, Araip.GBB8G, Araip.IT0TE, Araip.Q6NUV, Araip.GVH2B, Araip.G0859, Araip.7B7QT, Araip.99PM4, Araip.R1FST, Araip.5Z7Y8, Araip.4RS4D, Araip.ZGJ9Y, Araip.E6QJ8, Araip.I2817, Araip.F0KUP, Araip.I2GNL, Araip.EA18D, Araip.XM188, Araip.499ZE, Araip.AJ3LW, Araip.RRP3L, Araip.PKP01, Araip.N74EU,
Araip.FMT36, Araip.CX9T7, Araip.U3N24, Araip.AH9TM, Araip.TR5AB, Araip.D2M95, Araip.DU7GL, Araip.6E361, Araip.W52DQ, Araip.F8GAV, Araip.D5D0J, Araip.UT0C7, Araip.9E60R, Araip.V0EL6, Araip.KXW1M, Araip.T32GT, Araip.SD9VZ, Araip.5M2HF, Araip.L8K4F, Araip.N5FE3, Araip.XV5EU, Araip.ZRH76, Araip.10CFZ, Araip.73ARE, Araip.FTX46,
Araip.DK2G7, Araip.V2JE9, Araip.534K5, Araip.SK44C, Araip.XXN99, Araip.CMJ6A, Araip.9U2VF, Araip.6B6FE, Araip.B8Y5M, Araip.M4B3A, Araip.76CRM, Araip.T8VVL, Araip.R4HJN, Araip.C1B56, Araip.C6MS8, Araip.77JQZ, Araip.YL2UX, Araip.RG6BR, Araip.8S0SK, Araip.T7AEY, Araip.RA8PB, Araip.MA210, Araip.28WNV, Araip.UWF1Y, Araip.1BP5E,
Araip.22HDR, Araip.RVR18, Araip.BT1DS, Araip.45MP0, Araip.9VV1K, Araip.ESJ4T, Araip.90Q37, Araip.PC00G, Araip.S1RHU, Araip.868JD, Araip.QN614, Araip.RCN2M, Araip.H2RKS, Araip.AHX0C, Araip.XJT30, Araip.DP4JF, Araip.MD6LN, Araip.JK7I0, Araip.JIB02, Araip.0JB6H, Araip.MH3X2, Araip.WC9Z8, Araip.K12W7, Araip.D00MK, Araip.KFG44,
Araip.FR39D, Araip.TYE0Z, Araip.T8Y5K, Araip.G249Z, Araip.W6E8H, Araip.C60UZ, Araip.S0RPF, Araip.WNR78, Araip.16BZ6, Araip.8369Y, Araip.KYE7I, Araip.XUC1B, Araip.XMK96, Araip.0NL51, Araip.00G1J, Araip.K02G8, Araip.RQN0M, Araip.CR6LE, Araip.FGM9R, Araip.GLT9E, Araip.B159M, Araip.HGX2S, Araip.24N70, Araip.IE5FR, Araip.SS9JQ,
Araip.007DK, Araip.FW6PM, Araip.C1BTX, Araip.ZHL0J, Araip.08MMK, Araip.UD7RQ, Araip.SR280, Araip.NBN2T, Araip.P802P, Araip.71G28, Araip.97NYT, Araip.12ZFL, Araip.DC6MT, Araip.Q6KJ0, Araip.XHI9E, Araip.F4BJ3, Araip.IMD5Y, Araip.9QV8Y, Araip.DBW8P, Araip.Q6F18, Araip.A4LJQ, Araip.I62VJ, Araip.F6CCL, Araip.B70E8, Araip.3XA8B,
Araip.07AWV, Araip.XQ0G9, Araip.FTB5Z, Araip.0BY3V, Araip.TX6PT, Araip.JI1AM, Araip.VK84T, Araip.2EL0K, Araip.MUA1X, Araip.JG351, Araip.Y2RPP, Araip.AP8LU, Araip.G63IL, Araip.EP7K3, Araip.9H9EY, Araip.D7VHJ, Araip.QT81S, Araip.3FG9H, Araip.FUG09, Araip.7288V, Araip.T4FCA, Araip.TMH2V, Araip.YC14V, Araip.M09AM, Araip.F963I,
Araip.54UE2, Araip.GYY8S, Araip.8T0SZ, Araip.NW162, Araip.WW6SS, Araip.ME0QQ, Araip.I63B3, Araip.KBA16, Araip.08K6G, Araip.YH6P9, Araip.Y4C8S, Araip.A3P53, Araip.38J51, Araip.Z2Z2R, Araip.FGY3Y, Araip.8XX1S, Araip.00YKD, Araip.0MH49, Araip.A74JQ, Araip.HNE8S, Araip.55297, Araip.DQ6IL, Araip.ZBM6D, Araip.U09A3, Araip.FAG7U,
Araip.ZC2B1, Araip.61YDV, Araip.TU3SU, Araip.E8AYR, Araip.DFU9Y, Araip.UR767, Araip.DVM5C, Araip.FC9CV, Araip.F05V5, Araip.WCG28, Araip.9X0EY, Araip.2NT8C, Araip.T43XR, Araip.87KKE, Araip.849ER, Araip.Z6E3V, Araip.55H22, Araip.G18BD, Araip.C0JGB, Araip.Y1FTM, Araip.W3BZX, Araip.50GFR, Araip.0U7C3, Araip.Q8TE6, Araip.7GA3X,
Araip.LH9ET, Araip.F6TPT, Araip.VTG7Z, Araip.H8VES, Araip.9G54X, Araip.AWT80, Araip.C35PU, Araip.IXE17, Araip.MLM3Z, Araip.XB7T8, Araip.68NU9, Araip.H8D7D, Araip.UDM6V, Araip.Z8SWU, Araip.63FSQ, Araip.16X6B, Araip.GH23D, Araip.LMH28, Araip.1L3HC, Araip.6Q96X, Araip.T13YH, Araip.L37FR, Araip.RH7P8, Araip.23GRS, Araip.IP80G,
Araip.VKX3X, Araip.K611L, Araip.PGY1X, Araip.Z5PVT, Araip.A8D0C, Araip.PJ8VB, Araip.9D9CX, Araip.E4E94, Araip.LS077, Araip.384KU, Araip.W4BZ8, Araip.0Y4CE, Araip.I8IY2, Araip.X7LJN, Araip.YR0NQ, Araip.A2ZFY, Araip.24WNV, Araip.F53Y0, Araip.E0H16, Araip.GV1ZI, Araip.31654, Araip.1R6Z5, Araip.84LR8, Araip.7ZS0D, Araip.BA81X,
Araip.ER1FK, Araip.WUC6D, Araip.T5H3F, Araip.59SDT, Araip.R8KWD, Araip.WHY56, Araip.LET3L, Araip.L9GM7, Araip.8J6CU, Araip.A0RJX, Araip.PU78I, Araip.L985W, Araip.0JQ81, Araip.WQ37R, Araip.BZ4NA, Araip.9J1K0
